# Homologous recombination - Rossellomorea aquimaris
KEGG pathway raz03440
Organism: Rossellomorea aquimaris (Prokaryotes > Bacteria > Bacilli > Rossellomorea)
The steps and any description are KEGG's general ones. This genome's genes are matched to them by orthology.
Class: Genetic Information Processing > Replication and repair

Genes
- recJ (U9J35_15950): single-stranded-DNA-specific exonuclease RecJ [K07462; EC 3.1.-.-]
- ssb (U9J35_22690): single-stranded DNA-binding protein [K03111]
- recF (U9J35_00020): DNA replication/repair protein RecF [K03629]
- recO (U9J35_15470): DNA repair protein RecO [K03584]
- recR (U9J35_00155): recombination mediator RecR [K06187]
- recA (U9J35_10245): recombinase RecA [K03553]
- polA (U9J35_16650): DNA polymerase I [K02335; EC 2.7.7.7]
- ruvA (U9J35_16020): Holliday junction branch migration protein RuvA [K03550]
- ruvB (U9J35_16015): Holliday junction branch migration DNA helicase RuvB [K03551; EC 5.6.2.4]
- recG (U9J35_09695): ATP-dependent DNA helicase RecG [K03655; EC 5.6.2.4]
- U9J35_15840: ATP-dependent RecD-like DNA helicase [K03581; EC 3.1.11.5]
- dnaE (U9J35_16740): DNA polymerase III subunit alpha [K02337; EC 2.7.7.7]
- U9J35_10060: PolC-type DNA polymerase III [K03763; EC 2.7.7.7]
- dnaN (U9J35_00010): DNA polymerase III subunit beta [K02338; EC 2.7.7.7]
- dnaX (U9J35_00145): DNA polymerase III subunit gamma/tau [K02343; EC 2.7.7.7]
- holA (U9J35_15625): DNA polymerase III subunit delta [K02340; EC 2.7.7.7]
- holB (U9J35_00235): DNA polymerase III subunit delta' [K02341; EC 2.7.7.7]
- U9J35_12720: 3'-5' exonuclease [K02342; EC 2.7.7.7]
- U9J35_21560: 3'-5' exonuclease [K02342; EC 2.7.7.7]
- priA (U9J35_09620): primosomal protein N' [K04066; EC 5.6.2.4]
